EMBL GEMs Actinophytocola xinjiangensis CGMCC 4 4663: Nitrogen metabolism
Organism: Actinophytocola xinjiangensis CGMCC 4 4663
9 reactions and 8 genes.
The model file names no subsystems; reactions are grouped by the subsystem or pathway that their identifiers have in BiGG, VMH, KEGG or MetaCyc, so a group may be only a fragment of its pathway.

- Agmatine + H2O -> H+ + Ammonium + N-Carbamoylputrescine in the cytosol. Agmatine deaminase (EC 3.5.3.12), no gene assigned.
- 2 H+ + 2 H2O + N-Carbamoylputrescine -> Bicarbonate + Ammonium + Putrescine in the cytosol. N-carbamoylputrescine amidohydrolase, encoded by WP_075131757.1.
- Allantoin + H2O -> Allantoate + H+ in the cytosol. Allantoinase (EC 3.5.2.5), encoded by WP_075131052.1 or WP_075135174.1.
- CO2 + 5,10-Methylenetetrahydrofolate + NADH + Ammonium -> Glycine + NAD+ + 5,6,7,8-Tetrahydrofolate in the cytosol. GLYCL 2 (EC 2.1.2.10), encoded by WP_075133987.1.
- CO2 + H2O <-> Carbonic acid in the cytosol. Carboxylic acid dissociation, encoded by WP_075136386.1.
- NADH + 2 Nitric oxide + 2 O2 -> H+ + NAD+ + 2 Nitrate in the cytosol. Nitric oxide dioxygenase (EC 1.14.12.17), encoded by WP_075134719.1.
- 2 H+ + Nitrate + 2 Reduced ferredoxin -> H2O + Nitrite + 2 Oxidized ferredoxin in the cytosol. Ferredoxin-nitrate reductase (EC 1.7.7.2), encoded by WP_075134113.1.
- NADPH + 2 Nitric oxide + 2 O2 -> H+ + NADP+ + 2 Nitrate in the cytosol. Nitric oxide dioxygenase (EC 1.14.12.17), encoded by WP_075134719.1.
- 2 H+ + H2O + (-)-Ureidoglycolate -> CO2 + Glyoxylate + 2 Ammonium in the cytosol. Ureidoglycolate hydrolase (EC 3.5.3.19), encoded by WP_075131043.1.